Pentose phosphate pathway in Shimia abyssi

Class: Carbohydrate degradation. Proteins placed by automatic annotation (unreviewed entries).

Sub-pathway: D-ribose 5-phosphate from D-ribulose 5-phosphate (non-oxidative stage)
Step 1 of 1: ribose-5-phosphate isomerase (EC 5.3.1.6). Genes: rpiA (CLV88_101800, A0A2P8FKY6)
  aldehydo-D-ribose 5-phosphate = D-ribulose 5-phosphate [RHEA:14657]

Sub-pathway: D-glyceraldehyde 3-phosphate and beta-D-fructose 6-phosphate from D-ribose 5-phosphate and D-xylulose 5-phosphate (non-oxidative stage)
Step 2 of 3: transaldolase (EC 2.2.1.2). Genes: tal (CLV88_11598, A0A2P8F7Q8), tal (CLV88_10659, A0A2P8FC89), tal (CLV88_10445, A0A2P8FE46)
  D-sedoheptulose 7-phosphate + D-glyceraldehyde 3-phosphate = D-erythrose 4-phosphate + beta-D-fructose 6-phosphate [RHEA:17053]

Sub-pathway: D-ribulose 5-phosphate from D-glucose 6-phosphate (oxidative stage)
Step 1 of 3: glucose-6-phosphate dehydrogenase (NADP(+)) (EC 1.1.1.49); glucose-6-phosphate dehydrogenase [NAD(P)(+)] (EC 1.1.1.363). Genes: zwf (CLV88_1205, A0A2P8F5Z9), zwf (CLV88_104210, A0A2P8FEM1)
  D-glucose 6-phosphate + NADP(+) = 6-phospho-D-glucono-1,5-lactone + NADPH + H(+) [RHEA:15841]
Step 2 of 3: 6-phosphogluconolactonase (EC 3.1.1.31). Genes: pgl (CLV88_1204, A0A2P8F633)
  6-phospho-D-glucono-1,5-lactone + H2O = 6-phospho-D-gluconate + H(+) [RHEA:12556]
